Peptidoglycan biosynthesis in Mucilaginibacter mallensis

Class: Cell wall biogenesis. Proteins placed by automatic annotation (unreviewed entries).

Member: D-alanine--D-alanine ligase (EC 6.3.2.4). Genes: ddl (SAMN05216490_2206, A0A1H1WJB0)
  2 D-alanine + ATP = D-alanyl-D-alanine + ADP + phosphate + H(+) [RHEA:11224]
Member: UDP-N-acetylmuramate dehydrogenase (EC 1.3.1.98). Genes: murB (SAMN05216490_3698, A0A1H2ATY2)
  UDP-N-acetyl-alpha-D-muramate + NADP(+) = UDP-N-acetyl-3-O-(1-carboxyvinyl)-alpha-D-glucosamine + NADPH + H(+) [RHEA:12248]
Member: glutamate racemase (EC 5.1.1.3). Genes: murI (SAMN05216490_3361, A0A1H2A385)
  L-glutamate = D-glutamate [RHEA:12813]
Member: UDP-N-acetylmuramoyl-L-alanine--D-glutamate ligase (EC 6.3.2.9). Genes: murD (SAMN05216490_0497, A0A1H1P922)
  UDP-N-acetyl-alpha-D-muramoyl-L-alanine + D-glutamate + ATP = UDP-N-acetyl-alpha-D-muramoyl-L-alanyl-D-glutamate + ADP + phosphate + H(+) [RHEA:16429]
Member: UDP-N-acetylglucosamine 1-carboxyvinyltransferase (EC 2.5.1.7). Genes: murA (SAMN05216490_2959, A0A1H1Z4C9)
  phosphoenolpyruvate + UDP-N-acetyl-alpha-D-glucosamine = UDP-N-acetyl-3-O-(1-carboxyvinyl)-alpha-D-glucosamine + phosphate [RHEA:18681]
Member: UDP-N-acetylmuramate--L-alanine ligase (EC 6.3.2.8). Genes: murC (SAMN05216490_0501, A0A1H1P9X9)
  UDP-N-acetyl-alpha-D-muramate + L-alanine + ATP = UDP-N-acetyl-alpha-D-muramoyl-L-alanine + ADP + phosphate + H(+) [RHEA:23372]
Member: UDP-N-acetylmuramoyl-L-alanyl-D-glutamate--2,6-diaminopimelate ligase (EC 6.3.2.13). Genes: murE (SAMN05216490_0495, A0A1H1P940)
  UDP-N-acetyl-alpha-D-muramoyl-L-alanyl-D-glutamate + meso-2,6-diaminopimelate + ATP = UDP-N-acetyl-alpha-D-muramoyl-L-alanyl-gamma-D-glutamyl-meso-2,6-diaminopimelate + ADP + phosphate + H(+) [RHEA:23676]
Member: peptidoglycan glycosyltransferase (EC 2.4.99.28). Genes: mtgA (SAMN05216490_1043, A0A1H1RPC6)
  [GlcNAc-(1->4)-Mur2Ac(oyl-L-Ala-gamma-D-Glu-L-Lys-D-Ala-D-Ala)](n)-di-trans,octa-cis-undecaprenyl diphosphate + beta-D-GlcNAc-(1->4)-Mur2Ac(oyl-L-Ala-gamma-D-Glu-L-Lys-D-Ala-D-Ala)-di-trans,octa-cis-undecaprenyl diphosphate = [GlcNAc-(1->4)-Mur2Ac(oyl-L-Ala-gamma-D-Glu-L-Lys-D-Ala-D-Ala)](n+1)-di-trans,octa-cis-undecaprenyl diphosphate + di-trans,octa-cis-undecaprenyl diphosphate + H(+) [RHEA:23708]
Member: UDP-N-acetylmuramoyl-tripeptide--D-alanyl-D-alanine ligase (EC 6.3.2.10). Genes: murF (SAMN05216490_4298, A0A1H2BR30)
  D-alanyl-D-alanine + UDP-N-acetyl-alpha-D-muramoyl-L-alanyl-gamma-D-glutamyl-meso-2,6-diaminopimelate + ATP = UDP-N-acetyl-alpha-D-muramoyl-L-alanyl-gamma-D-glutamyl-meso-2,6-diaminopimeloyl-D-alanyl-D-alanine + ADP + phosphate + H(+) [RHEA:28374]
Member: phospho-N-acetylmuramoyl-pentapeptide-transferase (EC 2.7.8.13). Genes: mraY (SAMN05216490_0496, A0A1H1P9E2)
  UDP-N-acetyl-alpha-D-muramoyl-L-alanyl-gamma-D-glutamyl-meso-2,6-diaminopimeloyl-D-alanyl-D-alanine + di-trans,octa-cis-undecaprenyl phosphate = di-trans,octa-cis-undecaprenyl diphospho-N-acetyl-alpha-D-muramoyl-L-alanyl-D-glutamyl-meso-2,6-diaminopimeloyl-D-alanyl-D-alanine + UMP [RHEA:28386]
Member: undecaprenyldiphospho-muramoylpentapeptide beta-N-acetylglucosaminyltransferase (EC 2.4.1.227). Genes: murG (SAMN05216490_0500, A0A1H1PBI6)
  di-trans,octa-cis-undecaprenyl diphospho-N-acetyl-alpha-D-muramoyl-L-alanyl-D-glutamyl-meso-2,6-diaminopimeloyl-D-alanyl-D-alanine + UDP-N-acetyl-alpha-D-glucosamine = di-trans,octa-cis-undecaprenyl diphospho-[N-acetyl-alpha-D-glucosaminyl-(1->4)]-N-acetyl-alpha-D-muramoyl-L-alanyl-D-glutamyl-meso-2,6-diaminopimeloyl-D-alanyl-D-alanine + UDP + H(+) [RHEA:31227]
Other members. Genes: SAMN05216490_1288 (A0A1H1ST36), SAMN05216490_3851 (A0A1H2B1P3)
